Pathway: Fatty acid biosynthesis - Hyphobacterium sp. CCMP332
KEGG pathway hyt00061
Organism: Hyphobacterium sp. CCMP332 (Prokaryotes > Bacteria > Alphaproteobacteria > Hyphobacterium)
The steps and any description are KEGG's general ones. This genome's genes are matched to them by orthology.
Class: Metabolism > Lipid metabolism

## Fatty acid biosynthesis, elongation (module M00083, complete in this genome)
1) Acetyl-[acyl-carrier protein] + Malonyl-[acyl-carrier protein] => Acetoacetyl-[acp]. Acetyl-[acyl-carrier protein] + Malonyl-[acyl-carrier protein] <=> Acetoacetyl-[acp] + CO2 + Acyl-carrier protein (R04355, EC 2.3.1.179, 2.3.1.41). Catalysed by 3-oxoacyl-[acyl-carrier-protein] synthase I: fabB (HXX25_11135); 3-oxoacyl-[acyl-carrier-protein] synthase II: fabF (HXX25_03800).
2) Acetoacetyl-[acp] <=> (3R)-3-Hydroxybutanoyl-[acyl-carrier protein]. (3R)-3-Hydroxybutanoyl-[acyl-carrier protein] + NADP+ <=> Acetoacetyl-[acp] + NADPH + H+ (R04533, EC 1.1.1.100). Catalysed by 3-oxoacyl-[acyl-carrier protein] reductase: fabG (HXX25_03790), HXX25_05835, HXX25_09555.
3) (3R)-3-Hydroxybutanoyl-[acyl-carrier protein] <=> But-2-enoyl-[acyl-carrier protein]. (3R)-3-Hydroxybutanoyl-[acyl-carrier protein] <=> But-2-enoyl-[acyl-carrier protein] + H2O (R04428, EC 4.2.1.59). Catalysed by 3-hydroxyacyl-[acyl-carrier protein] dehydratase / trans-2-decenoyl-[acyl-carrier protein] isomerase: fabA (HXX25_11130); 3-hydroxyacyl-[acyl-carrier-protein] dehydratase: fabZ (HXX25_04510).
4) But-2-enoyl-[acyl-carrier protein] <=> Butyryl-[acp]. Butyryl-[acp] + NAD+ <=> But-2-enoyl-[acyl-carrier protein] + NADH + H+ (R04429, EC 1.3.1.9). Catalysed by enoyl-[acyl-carrier protein] reductase I: HXX25_11140. Alternatively: Butyryl-[acp] + NADP+ <=> But-2-enoyl-[acyl-carrier protein] + NADPH + H+ (R04430, EC 1.3.1.10). Catalysed by enoyl-[acyl-carrier protein] reductase I: HXX25_11140.
5) Butyryl-[acp] + Malonyl-[acyl-carrier protein] => 3-Oxohexanoyl-[acp]. Butyryl-[acp] + Malonyl-[acyl-carrier protein] <=> 3-Oxohexanoyl-[acp] + CO2 + Acyl-carrier protein (R04952, EC 2.3.1.179, 2.3.1.41). Catalysed by 3-oxoacyl-[acyl-carrier-protein] synthase I: fabB; 3-oxoacyl-[acyl-carrier-protein] synthase II: fabF.
6) 3-Oxohexanoyl-[acp] <=> (3R)-3-Hydroxyhexanoyl-[acyl-carrier protein]. (3R)-3-Hydroxyhexanoyl-[acyl-carrier protein] + NADP+ <=> 3-Oxohexanoyl-[acp] + NADPH + H+ (R04953, EC 1.1.1.100). Catalysed by 3-oxoacyl-[acyl-carrier protein] reductase: fabG, HXX25_05835, HXX25_09555.
7) (3R)-3-Hydroxyhexanoyl-[acyl-carrier protein] <=> trans-Hex-2-enoyl-[acp]. (3R)-3-Hydroxyhexanoyl-[acyl-carrier protein] <=> trans-Hex-2-enoyl-[acp] + H2O (R04954, EC 4.2.1.59). Catalysed by 3-hydroxyacyl-[acyl-carrier protein] dehydratase / trans-2-decenoyl-[acyl-carrier protein] isomerase: fabA; 3-hydroxyacyl-[acyl-carrier-protein] dehydratase: fabZ.
8) trans-Hex-2-enoyl-[acp] <=> Hexanoyl-[acp]. Hexanoyl-[acp] + NAD+ <=> trans-Hex-2-enoyl-[acp] + NADH + H+ (R04955, EC 1.3.1.9). Catalysed by enoyl-[acyl-carrier protein] reductase I: HXX25_11140. Alternatively: Hexanoyl-[acp] + NADP+ <=> trans-Hex-2-enoyl-[acp] + NADPH + H+ (R04956, EC 1.3.1.10). Catalysed by enoyl-[acyl-carrier protein] reductase I: HXX25_11140.
9) Hexanoyl-[acp] + Malonyl-[acyl-carrier protein] => 3-Oxooctanoyl-[acp]. Hexanoyl-[acp] + Malonyl-[acyl-carrier protein] <=> 3-Oxooctanoyl-[acp] + CO2 + Acyl-carrier protein (R04957, EC 2.3.1.179, 2.3.1.41). Catalysed by 3-oxoacyl-[acyl-carrier-protein] synthase I: fabB; 3-oxoacyl-[acyl-carrier-protein] synthase II: fabF.
10) 3-Oxooctanoyl-[acp] <=> (3R)-3-Hydroxyoctanoyl-[acyl-carrier protein]. (3R)-3-Hydroxyoctanoyl-[acyl-carrier protein] + NADP+ <=> 3-Oxooctanoyl-[acp] + NADPH + H+ (R04536, EC 1.1.1.100). Catalysed by 3-oxoacyl-[acyl-carrier protein] reductase: fabG, HXX25_05835, HXX25_09555.
11) (3R)-3-Hydroxyoctanoyl-[acyl-carrier protein] <=> trans-Oct-2-enoyl-[acp]. (3R)-3-Hydroxyoctanoyl-[acyl-carrier protein] <=> trans-Oct-2-enoyl-[acp] + H2O (R04537, EC 4.2.1.59). Catalysed by 3-hydroxyacyl-[acyl-carrier protein] dehydratase / trans-2-decenoyl-[acyl-carrier protein] isomerase: fabA; 3-hydroxyacyl-[acyl-carrier-protein] dehydratase: fabZ.
12) trans-Oct-2-enoyl-[acp] <=> Octanoyl-[acp]. Octanoyl-[acp] + NAD+ <=> trans-Oct-2-enoyl-[acp] + NADH + H+ (R04958, EC 1.3.1.9). Catalysed by enoyl-[acyl-carrier protein] reductase I: HXX25_11140. Alternatively: Octanoyl-[acp] + NADP+ <=> trans-Oct-2-enoyl-[acp] + NADPH + H+ (R04959, EC 1.3.1.10). Catalysed by enoyl-[acyl-carrier protein] reductase I: HXX25_11140.
13) Octanoyl-[acp] + Malonyl-[acyl-carrier protein] => 3-Oxodecanoyl-[acp]. Octanoyl-[acp] + Malonyl-[acyl-carrier protein] <=> 3-Oxodecanoyl-[acp] + CO2 + Acyl-carrier protein (R04960, EC 2.3.1.179, 2.3.1.41). Catalysed by 3-oxoacyl-[acyl-carrier-protein] synthase I: fabB; 3-oxoacyl-[acyl-carrier-protein] synthase II: fabF.
14) 3-Oxodecanoyl-[acp] <=> (3R)-3-Hydroxydecanoyl-[acyl-carrier protein]. (3R)-3-Hydroxydecanoyl-[acyl-carrier protein] + NADP+ <=> 3-Oxodecanoyl-[acp] + NADPH (R04534, EC 1.1.1.100). Catalysed by 3-oxoacyl-[acyl-carrier protein] reductase: fabG, HXX25_05835, HXX25_09555.
15) (3R)-3-Hydroxydecanoyl-[acyl-carrier protein] <=> trans-Dec-2-enoyl-[acp]. (3R)-3-Hydroxydecanoyl-[acyl-carrier protein] <=> trans-Dec-2-enoyl-[acp] + H2O (R04535, EC 4.2.1.59). Catalysed by 3-hydroxyacyl-[acyl-carrier protein] dehydratase / trans-2-decenoyl-[acyl-carrier protein] isomerase: fabA; 3-hydroxyacyl-[acyl-carrier-protein] dehydratase: fabZ.
16) trans-Dec-2-enoyl-[acp] <=> Decanoyl-[acp]. Decanoyl-[acp] + NAD+ <=> trans-Dec-2-enoyl-[acp] + NADH + H+ (R04961, EC 1.3.1.9). Catalysed by enoyl-[acyl-carrier protein] reductase I: HXX25_11140. Alternatively: Decanoyl-[acp] + NADP+ <=> trans-Dec-2-enoyl-[acp] + NADPH + H+ (R04962, EC 1.3.1.10). Catalysed by enoyl-[acyl-carrier protein] reductase I: HXX25_11140.
17) Decanoyl-[acp] + Malonyl-[acyl-carrier protein] => 3-Oxododecanoyl-[acp]. Decanoyl-[acp] + Malonyl-[acyl-carrier protein] <=> 3-Oxododecanoyl-[acp] + CO2 + Acyl-carrier protein (R04963, EC 2.3.1.179, 2.3.1.41). Catalysed by 3-oxoacyl-[acyl-carrier-protein] synthase I: fabB; 3-oxoacyl-[acyl-carrier-protein] synthase II: fabF.
18) 3-Oxododecanoyl-[acp] <=> (3R)-3-Hydroxydodecanoyl-[acyl-carrier protein]. (3R)-3-Hydroxydodecanoyl-[acyl-carrier protein] + NADP+ <=> 3-Oxododecanoyl-[acp] + NADPH + H+ (R04964, EC 1.1.1.100). Catalysed by 3-oxoacyl-[acyl-carrier protein] reductase: fabG, HXX25_05835, HXX25_09555.
19) (3R)-3-Hydroxydodecanoyl-[acyl-carrier protein] <=> trans-Dodec-2-enoyl-[acp]. (3R)-3-Hydroxydodecanoyl-[acyl-carrier protein] <=> trans-Dodec-2-enoyl-[acp] + H2O (R04965, EC 4.2.1.59). Catalysed by 3-hydroxyacyl-[acyl-carrier protein] dehydratase / trans-2-decenoyl-[acyl-carrier protein] isomerase: fabA; 3-hydroxyacyl-[acyl-carrier-protein] dehydratase: fabZ.
20) trans-Dodec-2-enoyl-[acp] <=> Dodecanoyl-[acyl-carrier protein]. Dodecanoyl-[acyl-carrier protein] + NAD+ <=> trans-Dodec-2-enoyl-[acp] + NADH + H+ (R04724, EC 1.3.1.9). Catalysed by enoyl-[acyl-carrier protein] reductase I: HXX25_11140. Alternatively: Dodecanoyl-[acyl-carrier protein] + NADP+ <=> trans-Dodec-2-enoyl-[acp] + NADPH + H+ (R04725, EC 1.3.1.10). Catalysed by enoyl-[acyl-carrier protein] reductase I: HXX25_11140.
21) Dodecanoyl-[acyl-carrier protein] + Malonyl-[acyl-carrier protein] => 3-Oxotetradecanoyl-[acp]. Dodecanoyl-[acyl-carrier protein] + Malonyl-[acyl-carrier protein] <=> 3-Oxotetradecanoyl-[acp] + CO2 + Acyl-carrier protein (R04726, EC 2.3.1.179, 2.3.1.41). Catalysed by 3-oxoacyl-[acyl-carrier-protein] synthase I: fabB; 3-oxoacyl-[acyl-carrier-protein] synthase II: fabF.
22) 3-Oxotetradecanoyl-[acp] <=> (3R)-3-Hydroxytetradecanoyl-[acyl-carrier protein]. (3R)-3-Hydroxytetradecanoyl-[acyl-carrier protein] + NADP+ <=> 3-Oxotetradecanoyl-[acp] + NADPH + H+ (R04566, EC 1.1.1.100). Catalysed by 3-oxoacyl-[acyl-carrier protein] reductase: fabG, HXX25_05835, HXX25_09555.
23) (3R)-3-Hydroxytetradecanoyl-[acyl-carrier protein] <=> trans-Tetradec-2-enoyl-[acp]. (3R)-3-Hydroxytetradecanoyl-[acyl-carrier protein] <=> trans-Tetradec-2-enoyl-[acp] + H2O (R04568, EC 4.2.1.59). Catalysed by 3-hydroxyacyl-[acyl-carrier protein] dehydratase / trans-2-decenoyl-[acyl-carrier protein] isomerase: fabA; 3-hydroxyacyl-[acyl-carrier-protein] dehydratase: fabZ.
24) trans-Tetradec-2-enoyl-[acp] <=> Tetradecanoyl-[acp]. Tetradecanoyl-[acp] + NAD+ <=> trans-Tetradec-2-enoyl-[acp] + NADH + H+ (R04966, EC 1.3.1.9). Catalysed by enoyl-[acyl-carrier protein] reductase I: HXX25_11140. Alternatively: Tetradecanoyl-[acp] + NADP+ <=> trans-Tetradec-2-enoyl-[acp] + NADPH + H+ (R04967, EC 1.3.1.10). Catalysed by enoyl-[acyl-carrier protein] reductase I: HXX25_11140.
25) Tetradecanoyl-[acp] + Malonyl-[acyl-carrier protein] => 3-Oxohexadecanoyl-[acp]. Tetradecanoyl-[acp] + Malonyl-[acyl-carrier protein] <=> 3-Oxohexadecanoyl-[acp] + CO2 + Acyl-carrier protein (R04968, EC 2.3.1.179, 2.3.1.41). Catalysed by 3-oxoacyl-[acyl-carrier-protein] synthase I: fabB; 3-oxoacyl-[acyl-carrier-protein] synthase II: fabF.
26) 3-Oxohexadecanoyl-[acp] <=> (3R)-3-Hydroxypalmitoyl-[acyl-carrier protein]. (3R)-3-Hydroxypalmitoyl-[acyl-carrier protein] + NADP+ <=> 3-Oxohexadecanoyl-[acp] + NADPH + H+ (R04543, EC 1.1.1.100). Catalysed by 3-oxoacyl-[acyl-carrier protein] reductase: fabG, HXX25_05835, HXX25_09555.
27) (3R)-3-Hydroxypalmitoyl-[acyl-carrier protein] <=> trans-Hexadec-2-enoyl-[acp]. (3R)-3-Hydroxypalmitoyl-[acyl-carrier protein] <=> trans-Hexadec-2-enoyl-[acp] + H2O (R04544, EC 4.2.1.59). Catalysed by 3-hydroxyacyl-[acyl-carrier protein] dehydratase / trans-2-decenoyl-[acyl-carrier protein] isomerase: fabA; 3-hydroxyacyl-[acyl-carrier-protein] dehydratase: fabZ.
28) trans-Hexadec-2-enoyl-[acp] <=> Hexadecanoyl-[acp]. Hexadecanoyl-[acp] + NAD+ <=> trans-Hexadec-2-enoyl-[acp] + NADH + H+ (R04969, EC 1.3.1.9). Catalysed by enoyl-[acyl-carrier protein] reductase I: HXX25_11140. Alternatively: Hexadecanoyl-[acp] + NADP+ <=> trans-Hexadec-2-enoyl-[acp] + NADPH + H+ (R04970, EC 1.3.1.10). Catalysed by enoyl-[acyl-carrier protein] reductase I: HXX25_11140.

## Fatty acid biosynthesis, initiation (module M00082, complete in this genome)
1) Acetyl-CoA <=> Malonyl-CoA. ATP + Acetyl-CoA + HCO3- <=> ADP + Orthophosphate + Malonyl-CoA (R00742, EC 6.4.1.2). Catalysed by acetyl-CoA carboxylase, biotin carboxylase subunit: accC (HXX25_04005); acetyl-CoA carboxylase carboxyl transferase subunit alpha: HXX25_01105; acetyl-CoA carboxylase carboxyl transferase subunit beta: HXX25_12620; acetyl-CoA carboxylase biotin carboxyl carrier protein: accB (HXX25_04010).
2) Malonyl-CoA => Malonyl-[acyl-carrier protein]. Malonyl-CoA + Acyl-carrier protein <=> CoA + Malonyl-[acyl-carrier protein] (R01626, EC 2.3.1.39). Catalysed by [acyl-carrier-protein] S-malonyltransferase: fabD (HXX25_03785).
3) From the substrate of step 1: Acetyl-CoA => Acetyl-[acyl-carrier protein]. Reaction R01624. No gene is listed for this step.
4) Acetyl-[acyl-carrier protein] + Malonyl-[acyl-carrier protein] => Acetoacetyl-[acp]. Reaction R04355 (fabB, fabF), as in step 1 of module M00083.
Alternative to steps 3-4: Acetyl-CoA + Malonyl-[acyl-carrier protein] => Acetoacetyl-[acp]. Acetyl-CoA + Malonyl-[acyl-carrier protein] <=> Acetoacetyl-[acp] + CoA + CO2 (R10707, EC 2.3.1.180). Catalysed by 3-oxoacyl-[acyl-carrier-protein] synthase III: HXX25_05105.

## Further reactions
Acyl-[acyl-carrier protein] + Malonyl-[acyl-carrier protein] => 3-Oxoacyl-[acyl-carrier protein]. Acyl-[acyl-carrier protein] + Malonyl-[acyl-carrier protein] <=> 3-Oxoacyl-[acyl-carrier protein] + CO2 + Acyl-carrier protein (R02768, EC 2.3.1.179, 2.3.1.41). Catalysed by 3-oxoacyl-[acyl-carrier-protein] synthase I: fabB; 3-oxoacyl-[acyl-carrier-protein] synthase II: fabF.
3-Oxoacyl-[acyl-carrier protein] <=> (3R)-3-Hydroxyacyl-[acyl-carrier protein]. (3R)-3-Hydroxyacyl-[acyl-carrier protein] + NADP+ <=> 3-Oxoacyl-[acyl-carrier protein] + NADPH + H+ (R02767, EC 1.1.1.100). Catalysed by 3-oxoacyl-[acyl-carrier protein] reductase: fabG, HXX25_05835, HXX25_09555.
(3R)-3-Hydroxyacyl-[acyl-carrier protein] <=> trans-2,3-Dehydroacyl-[acyl-carrier protein]. (3R)-3-Hydroxyacyl-[acyl-carrier protein] <=> trans-2,3-Dehydroacyl-[acyl-carrier protein] + H2O (R10208, EC 4.2.1.59). Catalysed by 3-hydroxyacyl-[acyl-carrier protein] dehydratase / trans-2-decenoyl-[acyl-carrier protein] isomerase: fabA; 3-hydroxyacyl-[acyl-carrier-protein] dehydratase: fabZ.
trans-2,3-Dehydroacyl-[acyl-carrier protein] <=> Acyl-[acyl-carrier protein]. Acyl-[acyl-carrier protein] + NAD+ <=> trans-2,3-Dehydroacyl-[acyl-carrier protein] + NADH + H+ (R01403, EC 1.3.1.9). Catalysed by enoyl-[acyl-carrier protein] reductase I: HXX25_11140.
trans-2,3-Dehydroacyl-[acyl-carrier protein] <=> Acyl-[acyl-carrier protein]. Acyl-[acyl-carrier protein] + NADP+ <=> trans-2,3-Dehydroacyl-[acyl-carrier protein] + NADPH + H+ (R01404, EC 1.3.1.10). Catalysed by enoyl-[acyl-carrier protein] reductase I: HXX25_11140.
Hexadecanoyl-[acp] + Malonyl-[acyl-carrier protein] => 3-Oxostearoyl-[acp]. Hexadecanoyl-[acp] + Malonyl-[acyl-carrier protein] <=> 3-Oxostearoyl-[acp] + Acyl-carrier protein + CO2 (R07762, EC 2.3.1.179, 2.3.1.41). Catalysed by 3-oxoacyl-[acyl-carrier-protein] synthase I: fabB; 3-oxoacyl-[acyl-carrier-protein] synthase II: fabF.
3-Oxostearoyl-[acp] <=> (3R)-3-Hydroxyoctadecanoyl-[acyl-carrier protein]. 3-Oxostearoyl-[acp] + NADPH + H+ <=> (3R)-3-Hydroxyoctadecanoyl-[acyl-carrier protein] + NADP+ (R07763, EC 1.1.1.100). Catalysed by 3-oxoacyl-[acyl-carrier protein] reductase: fabG, HXX25_05835, HXX25_09555.
(3R)-3-Hydroxyoctadecanoyl-[acyl-carrier protein] <=> (2E)-Octadecenoyl-[acp]. (3R)-3-Hydroxyoctadecanoyl-[acyl-carrier protein] <=> (2E)-Octadecenoyl-[acp] + H2O (R07764, EC 2.3.1.-, 4.2.1.-). Catalysed by 3-hydroxyacyl-[acyl-carrier-protein] dehydratase: fabZ.
(2E)-Octadecenoyl-[acp] <=> Octadecanoyl-[acyl-carrier protein]. (2E)-Octadecenoyl-[acp] + NADH + H+ <=> Octadecanoyl-[acyl-carrier protein] + NAD+ (R07765, EC 1.3.1.9). Catalysed by enoyl-[acyl-carrier protein] reductase I: HXX25_11140.
trans-Dec-2-enoyl-[acp] <=> cis-Dec-3-enoyl-[acp] (R07639, EC 5.3.3.14). Catalysed by 3-hydroxyacyl-[acyl-carrier protein] dehydratase / trans-2-decenoyl-[acyl-carrier protein] isomerase: fabA.

## Other genes on the map
HXX25_03795: acyl carrier protein [K02078]

## Compounds on the reference map, across all species
Acetyl-CoA; Malonyl-CoA; Palmitoyl-CoA; Acyl-[acyl-carrier protein]; Acyl-carrier protein; Hexadecanoic acid; Malonate; Long-chain fatty acid; 3-Oxoacyl-[acyl-carrier protein]; trans-2,3-Dehydroacyl-[acyl-carrier protein]; (9Z)-Octadecenoic acid; Oleoyl-[acyl-carrier protein]; Malonyl-[acyl-carrier protein]; (3R)-3-Hydroxyacyl-[acyl-carrier protein]; Octadecanoic acid; Decanoic acid; Dodecanoic acid; Long-chain acyl-CoA; Acetyl-[acyl-carrier protein]; Octadecanoyl-[acyl-carrier protein]; cis-Dec-3-enoyl-[acp]; But-2-enoyl-[acyl-carrier protein]; (3R)-3-Hydroxybutanoyl-[acyl-carrier protein]; (3R)-3-Hydroxydecanoyl-[acyl-carrier protein]; (3R)-3-Hydroxyoctanoyl-[acyl-carrier protein]; (3R)-3-Hydroxypalmitoyl-[acyl-carrier protein]; (3R)-3-Hydroxytetradecanoyl-[acyl-carrier protein]; Dodecanoyl-[acyl-carrier protein]; Acetoacetyl-[acp]; Butyryl-[acp]; 3-Oxohexanoyl-[acp]; (3R)-3-Hydroxyhexanoyl-[acyl-carrier protein]; trans-Hex-2-enoyl-[acp]; Hexanoyl-[acp]; 3-Oxooctanoyl-[acp]; trans-Oct-2-enoyl-[acp]; Octanoyl-[acp]; 3-Oxodecanoyl-[acp]; trans-Dec-2-enoyl-[acp]; Decanoyl-[acp]; 3-Oxododecanoyl-[acp]; (3R)-3-Hydroxydodecanoyl-[acyl-carrier protein]; trans-Dodec-2-enoyl-[acp]; 3-Oxotetradecanoyl-[acp]; trans-Tetradec-2-enoyl-[acp]; Tetradecanoyl-[acp]; 3-Oxohexadecanoyl-[acp]; trans-Hexadec-2-enoyl-[acp]; Hexadecanoyl-[acp]; Octanoic acid; Tetradecanoic acid; (9Z)-Hexadecenoic acid; 3-Oxostearoyl-[acp]; (3R)-3-Hydroxyoctadecanoyl-[acyl-carrier protein]; (2E)-Octadecenoyl-[acp]; Hexadecenoyl-[acyl-carrier protein]; Long-chain acyl-[acyl-carrier protein]; n-7 Unsaturated acyl-[acyl-carrier protein]

## Modules complete in this genome
Fatty acid biosynthesis, initiation (M00082)
Fatty acid biosynthesis, elongation (M00083)

## Related pathways
Citrate cycle (TCA cycle); Fatty acid degradation; beta-Alanine metabolism; Glycerolipid metabolism; Glycerophospholipid metabolism; Pyruvate metabolism; Lipoic acid metabolism
